Fatty acid elongation - Neurospora tetrasperma
KEGG pathway nte00062
Organism: Neurospora tetrasperma (Eukaryotes > Fungi > Ascomycetes > Sordariomycetes)
Projected from a reference pathway through KEGG orthologs, so not all of it need apply to this organism.
Class: Metabolism > Lipid metabolism

## Reactions
(3S)-3-Hydroxyacyl-CoA <=> trans-2,3-Dehydroacyl-CoA. (3S)-3-Hydroxyacyl-CoA <=> trans-2,3-Dehydroacyl-CoA + H2O (R02685, EC 4.2.1.17). Catalysed by enoyl-CoA hydratase: NEUTE1DRAFT_121907 (NEUTE1DRAFT121907).
(S)-Hydroxyhexanoyl-CoA <=> trans-Hex-2-enoyl-CoA. (S)-Hydroxyhexanoyl-CoA <=> trans-Hex-2-enoyl-CoA + H2O (R04749, EC 4.2.1.17). Catalysed by enoyl-CoA hydratase: NEUTE1DRAFT_121907.
(S)-3-Hydroxyoctanoyl-CoA <=> trans-Oct-2-enoyl-CoA. (S)-3-Hydroxyoctanoyl-CoA <=> trans-Oct-2-enoyl-CoA + H2O (R04746, EC 4.2.1.17). Catalysed by enoyl-CoA hydratase: NEUTE1DRAFT_121907.
(S)-Hydroxydecanoyl-CoA <=> trans-Dec-2-enoyl-CoA. (S)-Hydroxydecanoyl-CoA <=> trans-Dec-2-enoyl-CoA + H2O (R04744, EC 4.2.1.17). Catalysed by enoyl-CoA hydratase: NEUTE1DRAFT_121907.
(S)-3-Hydroxydodecanoyl-CoA <=> 2-trans-Dodecenoyl-CoA. (S)-3-Hydroxydodecanoyl-CoA <=> 2-trans-Dodecenoyl-CoA + H2O (R04170, EC 4.2.1.17). Catalysed by enoyl-CoA hydratase: NEUTE1DRAFT_121907.
(S)-3-Hydroxytetradecanoyl-CoA <=> trans-Tetradec-2-enoyl-CoA. (S)-3-Hydroxytetradecanoyl-CoA <=> trans-Tetradec-2-enoyl-CoA + H2O (R04740, EC 4.2.1.17). Catalysed by enoyl-CoA hydratase: NEUTE1DRAFT_121907.
(S)-3-Hydroxyhexadecanoyl-CoA <=> trans-Hexadec-2-enoyl-CoA. (S)-3-Hydroxyhexadecanoyl-CoA <=> trans-Hexadec-2-enoyl-CoA + H2O (R04738, EC 4.2.1.17). Catalysed by enoyl-CoA hydratase: NEUTE1DRAFT_121907.
Palmitoyl-CoA => Hexadecanoic acid. Palmitoyl-CoA + H2O <=> CoA + Hexadecanoic acid (R01274, EC 3.1.2.22). Catalysed by palmitoyl-protein thioesterase: NEUTE1DRAFT_145000 (NEUTE1DRAFT145000).
Malonyl-CoA + Very-long-chain acyl-CoA => Very-long-chain 3-oxoacyl-CoA. Very-long-chain acyl-CoA + Malonyl-CoA <=> Very-long-chain 3-oxoacyl-CoA + CO2 + CoA (R10825, EC 2.3.1.199). Catalysed by fatty acid elongase 3: NEUTE1DRAFT_75853 (NEUTE1DRAFT75853).
Very-long-chain 3-oxoacyl-CoA => Very-long-chain (3R)-3-hydroxyacyl-CoA. Very-long-chain (3R)-3-hydroxyacyl-CoA + NADP+ <=> Very-long-chain 3-oxoacyl-CoA + NADPH + H+ (R10826, EC 1.1.1.330). Catalysed by 17beta-estradiol 17-dehydrogenase / very-long-chain 3-oxoacyl-CoA reductase: NEUTE1DRAFT_79325 (NEUTE1DRAFT79325).
Very-long-chain (3R)-3-hydroxyacyl-CoA => Very-long-chain trans-2,3-dehydroacyl-CoA. Very-long-chain (3R)-3-hydroxyacyl-CoA <=> Very-long-chain trans-2,3-dehydroacyl-CoA + H2O (R10827, EC 4.2.1.134). Catalysed by very-long-chain (3R)-3-hydroxyacyl-CoA dehydratase: NEUTE1DRAFT_82561 (NEUTE1DRAFT82561).
Very-long-chain trans-2,3-dehydroacyl-CoA => Long-chain acyl-CoA. Very-long-chain acyl-CoA + NADP+ <=> Very-long-chain trans-2,3-dehydroacyl-CoA + NADPH + H+ (R10828, EC 1.3.1.93). Catalysed by very-long-chain enoyl-CoA reductase: NEUTE1DRAFT_117529 (NEUTE1DRAFT117529).

## Modules complete in this genome
Fatty acid elongation in endoplasmic reticulum (M00415)
